Vesicle trafficking > Golgi-ER retrograde trafficking > Coat protein I (COPI) coatomer machinery > coat protein complex > cargo adaptor F-subcomplex > subunit zeta
Capsicum annuum, MapMan bin assignment (PLAZA 5.0)

Identifier: 22.2.1.1.4.4
Parent bin: Vesicle trafficking > Golgi-ER retrograde trafficking > Coat protein I (COPI) coatomer machinery > coat protein complex > cargo adaptor F-subcomplex

Genes assigned to this bin (2):
- CAN.G257.36
- CAN.G862.10
